3-deoxy-D-manno-octulosonate biosynthesis in Spiribacter aquaticus

Class: Carbohydrate biosynthesis. Proteins placed by automatic annotation (unreviewed entries).

Sub-pathway: 3-deoxy-D-manno-octulosonate from D-ribulose 5-phosphate
Step 2 of 3: 3-deoxy-8-phosphooctulonate synthase (EC 2.5.1.55). Genes: kdsA (FPL11_08920, A0A557RF53)
  D-arabinose 5-phosphate + phosphoenolpyruvate + H2O = 3-deoxy-alpha-D-manno-2-octulosonate-8-phosphate + phosphate [RHEA:14053]
